Photosynthesis > photophosphorylation > chlororespiration > NADH dehydrogenase-like (NDH) complex > membrane subcomplex M
Populus trichocarpa, MapMan bin assignment (PLAZA 5.0)

Identifier: 1.1.8.1.1
Parent bin: Photosynthesis > photophosphorylation > chlororespiration > NADH dehydrogenase-like (NDH) complex
Child terms with annotated genes: Photosynthesis > photophosphorylation > chlororespiration > NADH dehydrogenase-like (NDH) complex > membrane subcomplex M > component NdhC (1); Photosynthesis > photophosphorylation > chlororespiration > NADH dehydrogenase-like (NDH) complex > membrane subcomplex M > component NdhF (1); Photosynthesis > photophosphorylation > chlororespiration > NADH dehydrogenase-like (NDH) complex > membrane subcomplex M > component NdhG (1)

Photosynthesis > photophosphorylation > chlororespiration > NADH dehydrogenase-like (NDH) complex > membrane subcomplex M > component NdhC (1):
- ndhC (NADH dehydrogenase subunit 3)

Photosynthesis > photophosphorylation > chlororespiration > NADH dehydrogenase-like (NDH) complex > membrane subcomplex M > component NdhF (1):
Potri.001G342933

Photosynthesis > photophosphorylation > chlororespiration > NADH dehydrogenase-like (NDH) complex > membrane subcomplex M > component NdhG (1):
Potri.013G075100
